Sphingolipid metabolism in Takifugu bimaculatus

Class: Lipid metabolism. Proteins placed by automatic annotation (unreviewed entries).

Member: sphingomyelin phosphodiesterase (EC 3.1.4.12). Genes: fugu_011354 (A0A4Z2C7D7)
  a sphingomyelin + H2O = phosphocholine + an N-acylsphing-4-enine + H(+) [RHEA:19253]
  an N-(acyl)-sphingosylphosphocholine + H2O = an N-acyl-sphingoid base + phosphocholine + H(+) [RHEA:45300]
  1-hexadecanoyl-sn-glycero-3-phosphocholine + H2O = 1-hexadecanoyl-sn-glycerol + phosphocholine + H(+) [RHEA:41119]
  1-O-octadecyl-sn-glycero-3-phosphocholine + H2O = 1-O-octadecyl-sn-glycerol + phosphocholine + H(+) [RHEA:39923]
  a sphingosylphosphocholine + H2O = a sphingoid base + phosphocholine + H(+) [RHEA:45296]
  N-(hexadecanoyl)-sphing-4-enine-1-phosphocholine + H2O = N-hexadecanoylsphing-4-enine + phosphocholine + H(+) [RHEA:45644]
  N-(15Z-tetracosenoyl)sphing-4-enine-1-phosphocholine + H2O = N-(15Z-tetracosenoyl)-sphing-4-enine + phosphocholine + H(+) [RHEA:45320]
  N-(tetracosanoyl)-sphing-4-enine-1-phosphocholine + H2O = N-tetracosanoyl-sphing-4-enine + phosphocholine + H(+) [RHEA:45324]
Member: ceramidase (EC 3.5.1.23). Genes: fugu_008730 (A0A4Z2AWK5), fugu_008725 (A0A4Z2AXA2), fugu_008442 (A0A4Z2B1H8), fugu_006498 (A0A4Z2B895)
  an N-acylsphing-4-enine + H2O = sphing-4-enine + a fatty acid [RHEA:20856]
  N-(9Z-octadecenoyl)-sphing-4-enine + H2O = sphing-4-enine + (9Z)-octadecenoate [RHEA:41299]
  an N-acylsphinganine + H2O = sphinganine + a fatty acid [RHEA:33551]
Member. Genes: fugu_007178 (A0A4Z2B5Y3), fugu_006243 (A0A4Z2B6Y5), fugu_005308 (A0A4Z2B9E0), fugu_014087 (A0A4Z2C083), fugu_010204 (A0A4Z2CER0), fugu_000078 (A0A4Z2CFQ5)
  sphinganine + octadecanoyl-CoA = N-(octadecanoyl)-sphinganine + CoA + H(+) [RHEA:36547]
Member. Genes: fugu_018831 (A0A4Z2BKS6)
  UDP-alpha-D-xylose + an N-acylsphing-4-enine = a beta-D-xylosyl-(1<->1')-N-acylsphing-4-enine + UDP + H(+) [RHEA:70243]
  N-(9Z-octadecenoyl)-sphing-4-enine + UDP-alpha-D-xylose = beta-D-xylosyl-(1<->1')-N-(9Z-octadecenoyl)-sphing-4-enine + UDP + H(+) [RHEA:70247]
Other members. Genes: fugu_011134 (A0A4Z2CBY5)
